Organism: Danio rerio

Receptors in cell-cell communication lists:
ITGA10_ITGB1: listed by CellChatDB; COLLAGEN signalling; ecm-receptor; KEGG: mmu04512
ITGA11_ITGB1: listed by CellChatDB; COLLAGEN signalling; ecm-receptor; KEGG: mmu04512
ITGA1_ITGB1: listed by CellChatDB; COLLAGEN signalling; ecm-receptor; KEGG: mmu04512
ITGA2_ITGB1: listed by CellChatDB; COLLAGEN signalling; ecm-receptor; KEGG: mmu04512
ITGA3_ITGB1: listed by CellChatDB; COLLAGEN signalling; ecm-receptor; KEGG: mmu04512
ITGA9_ITGB1: listed by CellChatDB; COLLAGEN signalling; ecm-receptor; KEGG: mmu04512
cd44a: listed by CellChatDB; COLLAGEN signalling; ecm-receptor; KEGG: mmu04512
cd44b: listed by CellChatDB; COLLAGEN signalling; ecm-receptor; KEGG: mmu04512
ddr1: listed by ConnectomeDB2025; inferred from the human pair; PMID 9659900
ddr2b: listed by ConnectomeDB2025; inferred from the human pair; PMID 15544808, 17703188, 9659900
itga1: listed by ConnectomeDB2025; inferred from the human pair; PMID 16043429
itga10: listed by ConnectomeDB2025; inferred from the human pair; PMID 9685391
itga2.2: listed by ConnectomeDB2025; inferred from the human pair; PMID 10713152, 16043429, 7520045, 7688313
itgav+itgb8: listed by CellChatDB; COLLAGEN signalling; ecm-receptor; KEGG: mmu04512
itgb1a: listed by ConnectomeDB2025; inferred from the human pair; PMID 30854241, 7520045, 9685391
sdc4: listed by CellChatDB; COLLAGEN signalling; ecm-receptor; KEGG: mmu04512

Ligand: col2a1b